A KEGG organism pathway
Organism: Cognaticolwellia beringensis (Prokaryotes > Bacteria > other Gammaproteobacteria > Cognaticolwellia)
Projected from a reference pathway through KEGG orthologs, so not all of it need apply to this organism.

## Genes
- wecA (B5D82_01835): undecaprenyl-phosphate alpha-N-acetylglucosaminyl 1-phosphate transferase [K02851; EC 2.7.8.33, 2.7.8.35]
- B5D82_09510: serine acetyltransferase [K00640; EC 2.3.1.30]
- cysE (B5D82_02420): serine O-acetyltransferase [K00640; EC 2.3.1.30]

Name of this pathway: Exopolysaccharide biosynthesis - Cognaticolwellia beringensis
KEGG pathway cber00543
Class: Metabolism > Glycan biosynthesis and metabolism
